# Glycosphingolipid biosynthesis - lacto and neolacto series - Gavialis gangeticus (Gharial)
KEGG pathway ggn00601
Organism: Gavialis gangeticus (Gharial) (Eukaryotes > Animals > Reptiles > Crocodylia)
Genes are placed on KEGG's reference pathway by orthology. The organism may not use every step.
Class: Metabolism > Glycan biosynthesis and metabolism

## Glycosphingolipid biosynthesis, lacto-series, LacCer => Lc4Cer (module M00070, complete in this genome)
1. Lactosylceramide => Lc3Cer. UDP-N-acetyl-D-glucosamine + Lactosylceramide <=> UDP + Lc3Cer (R05971, EC 2.4.1.206). Catalysed by beta-1,3-N-acetylglucosaminyltransferase 5: B3GNT5 (109288030).
2. Lc3Cer => Lc4Cer. UDP-D-galactose + Lc3Cer <=> UDP + Lc4Cer (R06006, EC 2.4.1.86). Catalysed by beta-1,3-galactosyltransferase 5: B3GALT5 (109303331); beta-1,3-galactosyltransferase 1: B3GALT1 (109301525); beta-1,3-galactosyltransferase 2: B3GALT2 (109287079), 109287083.

## Further reactions
Lc3Cer => Paragloboside. UDP-D-galactose + Lc3Cer <=> UDP + Paragloboside (R05977, EC 2.4.1.275, 2.4.1.-). Catalysed by beta-1,4-galactosyltransferase 1: B4GALT1 (109298077); beta-1,4-galactosyltransferase 2: B4GALT2 (109286748); beta-1,4-galactosyltransferase 3: B4GALT3 (109304648); beta-1,4-galactosyltransferase 4: B4GALT4 (109304505).
Lc4Cer => 3'-isoLM1. CMP-N-acetylneuraminate + Lc4Cer <=> CMP + 3'-isoLM1 (R06153, EC 2.4.3.6). Catalysed by N-acetyllactosaminide alpha-2,3-sialyltransferase (sialyltransferase 6): ST3GAL3 (109286750); beta-galactoside alpha-2,3-sialyltransferase (sialyltransferase 4C): ST3GAL4 (109291843).
Paragloboside => nLc5Cer. UDP-N-acetyl-D-glucosamine + Paragloboside <=> UDP + nLc5Cer (R05975, EC 2.4.1.149). Catalysed by N-acetyllactosaminide beta-1,3-N-acetylglucosaminyltransferase: B3GNT2 (109296958); beta-1,3-N-acetylglucosaminyltransferase 3: B3GNT3 (109302437); beta-1,3-N-acetylglucosaminyltransferase 4: B3GNT4 (109290585).
nLc5Cer => nLc6Cer. UDP-D-galactose + nLc5Cer <=> UDP + nLc6Cer (R06033, EC 2.4.1.-). Catalysed by beta-1,4-galactosyltransferase 1: B4GALT1; beta-1,4-galactosyltransferase 3: B4GALT3; beta-1,4-galactosyltransferase 4: B4GALT4.
nLc6Cer => nLc7Cer. UDP-N-acetyl-D-glucosamine + nLc6Cer <=> UDP + nLc7Cer (R05974, EC 2.4.1.149). Catalysed by N-acetyllactosaminide beta-1,3-N-acetylglucosaminyltransferase: B3GNT2; beta-1,3-N-acetylglucosaminyltransferase 3: B3GNT3.
VI2Fuc-nLc6 => (Gal)3 (Glc)1 (GlcNAc)2 (LFuc)2 (Cer)1. GDP-L-fucose + VI2Fuc-nLc6 <=> GDP + G00081 (R06076, EC 2.4.1.152). Catalysed by 4-galactosyl-N-acetylglucosaminide 3-alpha-L-fucosyltransferase: FUT9 (109299674); galactoside alpha-1,3-fucosyltransferase 4: FUT4 (109302209).
(Gal)3 (Glc)1 (GlcNAc)2 (LFuc)2 (Cer)1 => Trifucosyl Lewis y. GDP-L-fucose + G00081 <=> GDP + Trifucosyl Lewis y (R06227, EC 2.4.1.152, 2.4.1.-). Catalysed by 4-galactosyl-N-acetylglucosaminide 3-alpha-L-fucosyltransferase: FUT9; galactoside alpha-1,3-fucosyltransferase 4: FUT4.
nLc6Cer => VI3NeuAc-nLc6Cer. CMP-N-acetylneuraminate + nLc6Cer <=> CMP + VI3NeuAc-nLc6Cer (R06037, EC 2.4.3.6). Catalysed by N-acetyllactosaminide alpha-2,3-sialyltransferase (sialyltransferase 10): ST3GAL6 (109304486).
nLc6Cer => V3Fuc-nLc6Cer. GDP-L-fucose + nLc6Cer <=> GDP + V3Fuc-nLc6Cer (R06038, EC 2.4.1.152, 2.4.1.-). Catalysed by 4-galactosyl-N-acetylglucosaminide 3-alpha-L-fucosyltransferase: FUT9; galactoside alpha-1,3-fucosyltransferase 4: FUT4.
V3Fuc-nLc6Cer => V3Fuc,III3Fuc-nLc6Cer. GDP-L-fucose + V3Fuc-nLc6Cer <=> GDP + V3Fuc,III3Fuc-nLc6Cer (R06221, EC 2.4.1.152, 2.4.1.-). Catalysed by 4-galactosyl-N-acetylglucosaminide 3-alpha-L-fucosyltransferase: FUT9; galactoside alpha-1,3-fucosyltransferase 4: FUT4.
nLc6Cer => (Gal)3 (Glc)1 (GlcNAc)3 (Cer)1. UDP-N-acetyl-D-glucosamine + nLc6Cer <=> UDP + G00077 (R06189, EC 2.4.1.150). Catalysed by N-acetyllactosaminide beta-1,6-N-acetylglucosaminyltransferase: GCNT2 (109298522).
nLc6Cer => III3Fuc-nLc6Cer. GDP-L-fucose + nLc6Cer <=> GDP + III3Fuc-nLc6Cer (R06230, EC 2.4.1.152, 2.4.1.-). Catalysed by 4-galactosyl-N-acetylglucosaminide 3-alpha-L-fucosyltransferase: FUT9; galactoside alpha-1,3-fucosyltransferase 4: FUT4.
IV2Fuc-nLc4Cer => III3,IV2Fuc-nLc4Cer. GDP-L-fucose + IV2Fuc-nLc4Cer <=> GDP + III3,IV2Fuc-nLc4Cer (R06095, EC 2.4.1.152, 2.4.1.-). Catalysed by 4-galactosyl-N-acetylglucosaminide 3-alpha-L-fucosyltransferase: FUT9; galactoside alpha-1,3-fucosyltransferase 4: FUT4.
Paragloboside => III3Fuc-nLc4Cer. GDP-L-fucose + Paragloboside <=> GDP + III3Fuc-nLc4Cer (R06025, EC 2.4.1.152, 2.4.1.-). Catalysed by 4-galactosyl-N-acetylglucosaminide 3-alpha-L-fucosyltransferase: FUT9; galactoside alpha-1,3-fucosyltransferase 4: FUT4.
Paragloboside => Sialyl-3-paragloboside. CMP-N-acetylneuraminate + Paragloboside <=> CMP + Sialyl-3-paragloboside (R06026, EC 2.4.3.6). Catalysed by N-acetyllactosaminide alpha-2,3-sialyltransferase (sialyltransferase 10): ST3GAL6.
Sialyl-3-paragloboside => 3',8'-LD1. CMP-N-acetylneuraminate + Sialyl-3-paragloboside <=> CMP + 3',8'-LD1 (R06032, EC 2.4.3.8). Catalysed by alpha-N-acetylneuraminate alpha-2,8-sialyltransferase (sialyltransferase 8A): ST8SIA1 (109296296).
Sialyl-3-paragloboside => IV3NeuAc,III3Fuc-nLc4Cer. GDP-L-fucose + Sialyl-3-paragloboside <=> GDP + IV3NeuAc,III3Fuc-nLc4Cer (R06075, EC 2.4.1.-). Catalysed by galactoside alpha-1,3-fucosyltransferase 4: FUT4; galactoside alpha-1,3-fucosyltransferase 7: FUT7 (109292837).
Paragloboside => IV4Gala-nLc4-Cer. UDP-D-galactose + Paragloboside <=> UDP + IV4Gala-nLc4-Cer (R11375, EC 2.4.1.228). Catalysed by lactosylceramide 4-alpha-galactosyltransferase: A4GALT (109297044).
Paragloboside => PX2. UDP-N-acetyl-D-galactosamine + Paragloboside <=> UDP + PX2 (R11378, EC 2.4.1.79). Catalysed by galactosylgalactosylglucosylceramide beta-D-acetylgalactosaminyltransferase: B3GALNT1 (109287747).
nLc8Cer => (Gal)4 (Glc)1 (GlcNAc)3 (LFuc)1 (Cer)1. GDP-L-fucose + nLc8Cer <=> GDP + G00084 (R06039, EC 2.4.1.152, 2.4.1.-). Catalysed by 4-galactosyl-N-acetylglucosaminide 3-alpha-L-fucosyltransferase: FUT9; galactoside alpha-1,3-fucosyltransferase 4: FUT4.
(Gal)4 (Glc)1 (GlcNAc)3 (LFuc)1 (Cer)1 => (Gal)4 (Glc)1 (GlcNAc)3 (LFuc)2 (Cer)1. GDP-L-fucose + G00084 <=> GDP + G00085 (R06222, EC 2.4.1.152, 2.4.1.-). Catalysed by 4-galactosyl-N-acetylglucosaminide 3-alpha-L-fucosyltransferase: FUT9; galactoside alpha-1,3-fucosyltransferase 4: FUT4.
(Gal)4 (Glc)1 (GlcNAc)3 (LFuc)2 (Cer)1 => (Gal)4 (Glc)1 (GlcNAc)3 (LFuc)3 (Cer)1. GDP-L-fucose + G00085 <=> GDP + G00086 (R06224, EC 2.4.1.152, 2.4.1.-). Catalysed by 4-galactosyl-N-acetylglucosaminide 3-alpha-L-fucosyltransferase: FUT9; galactoside alpha-1,3-fucosyltransferase 4: FUT4.

## Modules complete in this genome
Glycosphingolipid biosynthesis, lacto-series, LacCer => Lc4Cer (M00070)
Glycosphingolipid biosynthesis, neolacto-series, LacCer => nLc4Cer (M00071)
